A KEGG organism pathway
Organism: Alcaligenes sp. NLF5-7 (Prokaryotes > Bacteria > Betaproteobacteria > Alcaligenes)
The steps and any description are KEGG's general ones. This genome's genes are matched to them by orthology.
Only part of this genome's gene assignments is listed here.

[Reaction sequence 1 (genes listed for only part of it)]
Step 1: Phosphoenolpyruvate + D-Erythrose 4-phosphate => 2-Dehydro-3-deoxy-D-arabino-heptonate 7-phosphate. Phosphoenolpyruvate + D-Erythrose 4-phosphate + H2O <=> 2-Dehydro-3-deoxy-D-arabino-heptonate 7-phosphate + Orthophosphate (R01826, EC 2.5.1.54). Catalysed by 3-deoxy-7-phosphoheptulonate synthase: aroG (MID00_14825).
Step 2: 2-Dehydro-3-deoxy-D-arabino-heptonate 7-phosphate => 3-Dehydroquinate. 2-Dehydro-3-deoxy-D-arabino-heptonate 7-phosphate <=> 3-Dehydroquinate + Orthophosphate (R03083, EC 4.2.3.4). Catalysed by 3-dehydroquinate synthase: aroB (MID00_08620).
Step 3: 3-Dehydroquinate <=> 3-Dehydroshikimate. 3-Dehydroquinate <=> 3-Dehydroshikimate + H2O (R03084, EC 4.2.1.10). Catalysed by 3-dehydroquinate dehydratase II: aroQ (MID00_11090).
Step 4: 3-Dehydroshikimate <=> Shikimate. Shikimate + NADP+ <=> 3-Dehydroshikimate + NADPH + H+ (R02413, EC 1.1.1.25). Catalysed by shikimate dehydrogenase: aroE (MID00_11060).
Step 5: Shikimate => Shikimate 3-phosphate. Reaction R02412.
Step 6: Shikimate 3-phosphate <=> 5-O-(1-Carboxyvinyl)-3-phosphoshikimate. Phosphoenolpyruvate + Shikimate 3-phosphate <=> Orthophosphate + 5-O-(1-Carboxyvinyl)-3-phosphoshikimate (R03460, EC 2.5.1.19). Catalysed by 3-phosphoshikimate 1-carboxyvinyltransferase: aroA (MID00_15165).
Step 7: 5-O-(1-Carboxyvinyl)-3-phosphoshikimate => Chorismate. 5-O-(1-Carboxyvinyl)-3-phosphoshikimate <=> Chorismate + Orthophosphate (R01714, EC 4.2.3.5). Catalysed by chorismate synthase: aroC (MID00_16690).

[Reaction sequence 2 (genes listed for only part of it)]
Step 1: Chorismate => Anthranilate. Chorismate + Ammonia <=> Anthranilate + Pyruvate + H2O (R00985, EC 4.1.3.27). Catalysed by anthranilate synthase component I: trpE (MID00_06675). Alternatively: Chorismate + L-Glutamine <=> Anthranilate + Pyruvate + L-Glutamate (R00986, EC 4.1.3.27). Catalysed by anthranilate synthase component I: trpE.
Step 2: Anthranilate <=> N-(5-Phospho-D-ribosyl)anthranilate. N-(5-Phospho-D-ribosyl)anthranilate + Diphosphate <=> Anthranilate + 5-Phospho-alpha-D-ribose 1-diphosphate (R01073, EC 2.4.2.18). Catalysed by anthranilate phosphoribosyltransferase: trpD (MID00_06685).
Step 3: N-(5-Phospho-D-ribosyl)anthranilate <=> 1-(2-Carboxyphenylamino)-1-deoxy-D-ribulose 5-phosphate. Reaction R03509.
Step 4: 1-(2-Carboxyphenylamino)-1-deoxy-D-ribulose 5-phosphate <=> Indoleglycerol phosphate. 1-(2-Carboxyphenylamino)-1-deoxy-D-ribulose 5-phosphate <=> Indoleglycerol phosphate + CO2 + H2O (R03508, EC 4.1.1.48). Catalysed by indole-3-glycerol phosphate synthase: trpC (MID00_06690), trpC (MID00_10615).
Step 5: Indoleglycerol phosphate <=> L-Tryptophan. L-Serine + Indoleglycerol phosphate <=> L-Tryptophan + D-Glyceraldehyde 3-phosphate + H2O (R02722, EC 4.2.1.20). Catalysed by tryptophan synthase alpha chain: trpA (MID00_14220).

[Reaction sequence 3]
Step 1: Chorismate <=> Prephenate (R01715, EC 5.4.99.5). Catalysed by chorismate mutase / prephenate dehydratase: pheA (MID00_15155).
Step 2: Prephenate => Phenylpyruvate. Prephenate <=> Phenylpyruvate + H2O + CO2 (R01373, EC 4.2.1.51). Catalysed by chorismate mutase / prephenate dehydratase: pheA.
Step 3: Phenylpyruvate <=> L-Phenylalanine. L-Phenylalanine + 2-Oxoglutarate <=> Phenylpyruvate + L-Glutamate (R00694, EC 2.6.1.9). Catalysed by histidinol-phosphate aminotransferase: hisC (MID00_15605).

[Further reactions]
  3-(4-Hydroxyphenyl)pyruvate <=> L-Tyrosine. L-Tyrosine + 2-Oxoglutarate <=> 3-(4-Hydroxyphenyl)pyruvate + L-Glutamate (R00734, EC 2.6.1.9). Catalysed by histidinol-phosphate aminotransferase: hisC.
  L-Arogenate => L-Phenylalanine. L-Arogenate <=> L-Phenylalanine + H2O + CO2 (R00691, EC 4.2.1.51). Catalysed by chorismate mutase / prephenate dehydratase: pheA.
  Indoleglycerol phosphate <=> Indole. Indoleglycerol phosphate <=> Indole + D-Glyceraldehyde 3-phosphate (R02340, EC 4.2.1.20). Catalysed by tryptophan synthase alpha chain: trpA.
  Indole => L-Tryptophan. L-Serine + Indole <=> L-Tryptophan + H2O (R00674, EC 4.2.1.20). Catalysed by tryptophan synthase alpha chain: trpA.

This pathway is Phenylalanine, tyrosine and tryptophan biosynthesis - Alcaligenes sp. NLF5-7.
KEGG pathway alcn00400
Class: Metabolism > Amino acid metabolism

[Modules complete in this genome]
  Shikimate pathway, phosphoenolpyruvate + erythrose-4P => chorismate (M00022)
  Tryptophan biosynthesis, chorismate => tryptophan (M00023)
  Phenylalanine biosynthesis, chorismate => phenylpyruvate => phenylalanine (M00024)
  Tyrosine biosynthesis, chorismate => HPP => tyrosine (M00025)
